A KEGG organism pathway
Organism: Dietzia timorensis (Prokaryotes > Bacteria > Actinomycetota > Dietzia)
Projected from a reference pathway through KEGG orthologs, so not all of it need apply to this organism.

Reaction sequence 1:
(1) Acetyl-CoA <=> Acetoacetyl-CoA. 2 Acetyl-CoA <=> CoA + Acetoacetyl-CoA (R00238, EC 2.3.1.9). Catalysed by acetyl-CoA C-acetyltransferase: BJL86_0459, BJL86_0623, BJL86_0816, BJL86_1197, BJL86_1974, BJL86_2143, BJL86_2992, BJL86_3093.
(2) Acetoacetyl-CoA + Acetyl-CoA => (S)-3-Hydroxy-3-methylglutaryl-CoA. (S)-3-Hydroxy-3-methylglutaryl-CoA + CoA <=> Acetyl-CoA + H2O + Acetoacetyl-CoA (R01978, EC 2.3.3.10). Catalysed by hydroxymethylglutaryl-CoA synthase: BJL86_0268.
(3) (S)-3-Hydroxy-3-methylglutaryl-CoA => (R)-Mevalonate. (R)-Mevalonate + CoA + 2 NADP+ <=> (S)-3-Hydroxy-3-methylglutaryl-CoA + 2 NADPH + 2 H+ (R02082, EC 1.1.1.34). Catalysed by hydroxymethylglutaryl-CoA reductase (NADPH): BJL86_0267.
(4) (R)-Mevalonate => (R)-5-Phosphomevalonate. ATP + (R)-Mevalonate <=> ADP + (R)-5-Phosphomevalonate (R02245, EC 2.7.1.36). Catalysed by mevalonate kinase: BJL86_0263.
(5) (R)-5-Phosphomevalonate => (R)-5-Diphosphomevalonate. ATP + (R)-5-Phosphomevalonate <=> ADP + (R)-5-Diphosphomevalonate (R03245, EC 2.7.4.2). Catalysed by phosphomevalonate kinase: BJL86_0265.
(6) (R)-5-Diphosphomevalonate => Isopentenyl diphosphate. ATP + (R)-5-Diphosphomevalonate <=> ADP + Orthophosphate + Isopentenyl diphosphate + CO2 (R01121, EC 4.1.1.33). Catalysed by diphosphomevalonate decarboxylase: BJL86_0264.
(7) Isopentenyl diphosphate <=> Dimethylallyl diphosphate (R01123, EC 5.3.3.2). Catalysed by isopentenyl-diphosphate Delta-isomerase: BJL86_0266.

Reaction sequence 2:
(1) Dimethylallyl diphosphate + Isopentenyl diphosphate => Geranyl diphosphate. Dimethylallyl diphosphate + Isopentenyl diphosphate <=> Diphosphate + Geranyl diphosphate (R01658, EC 2.5.1.1). Catalysed by geranylgeranyl diphosphate synthase, type I: BJL86_1366.
(2) Geranyl diphosphate + Isopentenyl diphosphate => trans,trans-Farnesyl diphosphate. Geranyl diphosphate + Isopentenyl diphosphate <=> Diphosphate + trans,trans-Farnesyl diphosphate (R02003, EC 2.5.1.10). Catalysed by geranylgeranyl diphosphate synthase, type I: BJL86_1366.
(3) trans,trans-Farnesyl diphosphate + Isopentenyl diphosphate => Geranylgeranyl diphosphate. trans,trans-Farnesyl diphosphate + Isopentenyl diphosphate <=> Diphosphate + Geranylgeranyl diphosphate (R02061, EC 2.5.1.29). Catalysed by geranylgeranyl diphosphate synthase, type I: BJL86_1366.

Further reactions:
D-Glyceraldehyde 3-phosphate + Pyruvate <=> 1-Deoxy-D-xylulose 5-phosphate. Pyruvate + D-Glyceraldehyde 3-phosphate <=> 1-Deoxy-D-xylulose 5-phosphate + CO2 (R05636, EC 2.2.1.7). Catalysed by 1-deoxy-D-xylulose-5-phosphate synthase: BJL86_1782.
4-(Cytidine 5'-diphospho)-2-C-methyl-D-erythritol => 2-Phospho-4-(cytidine 5'-diphospho)-2-C-methyl-D-erythritol. 4-(Cytidine 5'-diphospho)-2-C-methyl-D-erythritol + ATP <=> 2-Phospho-4-(cytidine 5'-diphospho)-2-C-methyl-D-erythritol + ADP (R05634, EC 2.7.1.148). Catalysed by 4-diphosphocytidyl-2-C-methyl-D-erythritol kinase: BJL86_2225.
Geranyl diphosphate + Isopentenyl diphosphate => 2-cis,6-trans-Farnesyl diphosphate. Geranyl diphosphate + Isopentenyl diphosphate <=> 2-cis,6-trans-Farnesyl diphosphate + Diphosphate (R08528, EC 2.5.1.68). Catalysed by short-chain Z-isoprenyl diphosphate synthase: BJL86_2133.
trans,trans-Farnesyl diphosphate => di-trans,poly-cis-Undecaprenyl diphosphate. trans,trans-Farnesyl diphosphate + 8 Isopentenyl diphosphate <=> di-trans,poly-cis-Undecaprenyl diphosphate + 8 Diphosphate (R06447, EC 2.5.1.31). Catalysed by undecaprenyl diphosphate synthase: BJL86_1258.

Compounds on the reference map, across all species:
Pyruvate; Acetyl-CoA; D-Glyceraldehyde 3-phosphate; Isopentenyl diphosphate; Dimethylallyl diphosphate; Acetoacetyl-CoA; Geranyl diphosphate; Geranylgeranyl diphosphate; (S)-3-Hydroxy-3-methylglutaryl-CoA; (R)-Mevalonate; trans,trans-Farnesyl diphosphate; (R)-5-Phosphomevalonate; (2E,6E)-Farnesol; (R)-5-Diphosphomevalonate; all-trans-Hexaprenyl diphosphate; cis-1,4-Polyisoprene; 2-trans,6-trans-Farnesal; all-trans-Nonaprenyl diphosphate; all-trans-Octaprenyl diphosphate; all-trans-Heptaprenyl diphosphate; Protein C-terminal S-farnesyl-L-cysteine; di-trans,poly-cis-Undecaprenyl diphosphate; Protein C-terminal S-farnesyl-L-cysteine methyl ester; Phytyl diphosphate; ditrans,polycis-Polyprenyl diphosphate; Polyprenol; 2-C-Methyl-D-erythritol 4-phosphate; 4-(Cytidine 5'-diphospho)-2-C-methyl-D-erythritol; 2-Phospho-4-(cytidine 5'-diphospho)-2-C-methyl-D-erythritol; 1-Deoxy-D-xylulose 5-phosphate; 2-C-Methyl-D-erythritol 2,4-cyclodiphosphate; 1-Hydroxy-2-methyl-2-butenyl 4-diphosphate; Isoprene; 2-cis,6-trans-Farnesyl diphosphate; all-trans-Decaprenyl diphosphate; trans,octacis-Decaprenyl diphosphate; Farnesylcysteine; 2-cis,6-cis-Farnesyl diphosphate; tritrans,heptacis-Undecaprenyl diphosphate; trans,polycis-Polyprenyl diphosphate; S-Farnesyl protein; trans,trans-Farnesyl phosphate; Isopentenyl phosphate; (R)-Mevalonate 3-phosphate; (R)-Mevalonate 3,5-bisphosphate; trans-Anhydromevalonate 5-phosphate

This pathway is Terpenoid backbone biosynthesis - Dietzia timorensis.
KEGG pathway dtm00900
Class: Metabolism > Metabolism of terpenoids and polyketides

Terpenoids, also known as isoprenoids, are a large class of natural products consisting of isoprene (C5) units. There are two biosynthetic pathways, the mevalonate pathway and the non-mevalonate pathway or the MEP/DOXP pathway, for the terpenoid building blocks: isopentenyl diphosphate (IPP) and dimethylallyl diphosphate (DMAPP). The action of prenyltransferases then generates higher-order building blocks: geranyl diphosphate (GPP), farsenyl diphosphate (FPP), and geranylgeranyl diphosphate (GGPP), which are the precursors of monoterpenoids (C10), sesquiterpenoids (C15), and diterpenoids (C20), respectively. Condensation of these building blocks gives rise to the precursors of sterols (C30) and carotenoids (C40). The MEP/DOXP pathway is absent in higher animals and fungi, but in green plants the MEP/DOXP and mevalonate pathways co-exist in separate cellular compartments. The MEP/DOXP pathway, operating in the plastids, is responsible for the formation of essential oil monoterpenes and linalyl acetate, some sesquiterpenes, diterpenes, and carotenoids and phytol. The mevalonate pathway, operating in the cytosol, gives rise to triterpenes, sterols, and most sesquiterpenes.

Modules complete in this genome:
C10-C20 isoprenoid biosynthesis, bacteria (M00364)
C10-C20 isoprenoid biosynthesis, archaea (M00365)
C5 isoprenoid biosynthesis, mevalonate pathway (M00095)

Related pathways:
Glycolysis / Gluconeogenesis; Steroid biosynthesis; Ubiquinone and other terpenoid-quinone biosynthesis; Cysteine and methionine metabolism; Carotenoid biosynthesis
